Organism: Streptomyces griseorubiginosus. Proteins placed by automatic annotation (unreviewed entries).

Sub-pathway: L-methionine from S-methyl-5-thio-alpha-D-ribose 1-phosphate
Step 1 of 6: S-methyl-5-thioribose-1-phosphate isomerase (EC 5.3.1.23). Genes: mtnA (AQJ54_27325, A0A117QZX6), mtnA (AQJ54_38155, A0A124GVD4)
  5-(methylsulfanyl)-alpha-D-ribose 1-phosphate = 5-(methylsulfanyl)-D-ribulose 1-phosphate [RHEA:19989]
Step 2 of 6: methylthioribulose 1-phosphate dehydratase (EC 4.2.1.109). Genes: mtnB (AQJ54_27320, A0A101RXE3)
  5-(methylsulfanyl)-D-ribulose 1-phosphate = 5-methylsulfanyl-2,3-dioxopentyl phosphate + H2O [RHEA:15549]
Step 3 of 6: acireductone synthase (EC 3.1.3.77). Genes: mtnC (AQJ54_27315, A0A117QZX2)
  5-methylsulfanyl-2,3-dioxopentyl phosphate + H2O = 1,2-dihydroxy-5-(methylsulfanyl)pent-1-en-3-one + phosphate [RHEA:21700]
Step 5 of 6: acireductone dioxygenase (Ni(2+)-requiring) (EC 1.13.11.53); acireductone dioxygenase (Fe(2+)-requiring) (EC 1.13.11.54). Genes: mtnD (AQJ54_27310, A0A101RXD4)
  1,2-dihydroxy-5-(methylsulfanyl)pent-1-en-3-one + O2 = 3-(methylsulfanyl)propanoate + CO + formate + 2 H(+) [RHEA:14161]
  1,2-dihydroxy-5-(methylsulfanyl)pent-1-en-3-one + O2 = 4-methylsulfanyl-2-oxobutanoate + formate + 2 H(+) [RHEA:24504]

Pathway: L-methionine biosynthesis via salvage pathway (amino-acid biosynthesis) in Streptomyces griseorubiginosus.
